Protoporphyrin-IX biosynthesis in Caloenas nicobarica

Class: Porphyrin-containing compound metabolism. Proteins placed by automatic annotation (unreviewed entries).

Sub-pathway: 5-aminolevulinate from glycine
Step 1 of 1: 5-aminolevulinate synthase (EC 2.3.1.37). Genes: Alas1 (CALNIC_R14308, A0A7K6T3Z4)
  succinyl-CoA + glycine + H(+) = 5-aminolevulinate + CO2 + CoA [RHEA:12921]

Sub-pathway: coproporphyrinogen-III from 5-aminolevulinate
Step 1 of 4: porphobilinogen synthase (EC 4.2.1.24). Genes: Alad (CALNIC_R00587, A0A7K6T7B8)
  2 5-aminolevulinate = porphobilinogen + 2 H2O + H(+) [RHEA:24064]
Step 2 of 4: hydroxymethylbilane synthase (EC 2.5.1.61). Genes: Hmbs (CALNIC_R00828, A0A7K6SL69)
  4 porphobilinogen + H2O = hydroxymethylbilane + 4 NH4(+) [RHEA:13185]
Step 3 of 4: uroporphyrinogen-III synthase (EC 4.2.1.75). Genes: Uros (CALNIC_R11810, A0A7K6T4W2)
  hydroxymethylbilane = uroporphyrinogen III + H2O [RHEA:18965]
Step 4 of 4: uroporphyrinogen decarboxylase (EC 4.1.1.37). Genes: Urod (CALNIC_R09504, A0A7K6TH90)
  uroporphyrinogen III + 4 H(+) = coproporphyrinogen III + 4 CO2 [RHEA:19865]
  uroporphyrinogen I + 4 H(+) = coproporphyrinogen I + 4 CO2 [RHEA:31239]

Sub-pathway: protoporphyrinogen-IX from coproporphyrinogen-III (O2 route)
Step 1 of 1: coproporphyrinogen oxidase (EC 1.3.3.3). Genes: Cpox (CALNIC_R01595, A0A7K6TKS4)
  coproporphyrinogen III + O2 + 2 H(+) = protoporphyrinogen IX + 2 CO2 + 2 H2O [RHEA:18257]

Sub-pathway: protoporphyrin-IX from protoporphyrinogen-IX
Step 1 of 1: protoporphyrinogen oxidase (EC 1.3.3.4). Genes: Ppox (CALNIC_R14676, A0A7K6TH36)
  protoporphyrinogen IX + 3 O2 = protoporphyrin IX + 3 H2O2 [RHEA:25576]
